Organism: Chlamydomonas reinhardtii
Source: MapMan bin assignment (PLAZA 5.0)

Genes assigned to this bin (1):
- CHLRE_16g680900v5 (uncharacterized protein)

MapMan bin: RNA biosynthesis > DNA-dependent RNA polymerase (Pol) complexes > Pol II catalytic components > subunit 1
Identifier: 15.1.2.1
Parent bin: RNA biosynthesis > DNA-dependent RNA polymerase (Pol) complexes > Pol II catalytic components
